One subsystem of PanModelwithfullOG (Yeast-Species-GEMs, pan), a genome-scale metabolic model of Saccharomyces cerevisiae S288C: 15 reactions and 38 genes.

- 2 acetyl-CoA <=> acetoacetyl-CoA + coenzyme A in the cytoplasm. acetyl-CoA C-acetyltransferase (EC 2.3.1.9), encoded by ERG10 or yHAB159_Kazachstania_solicola@Seq_149 or yHMPu5000026142_Citeromyces_matritensis@Seq_4427 or yHMPu5000034947_Ambrosiozyma_philentoma@Seq_1116.
- 2 acetyl-CoA <=> acetoacetyl-CoA + coenzyme A in the mitochondrion. acetyl-CoA C-acetyltransferase (EC 2.3.1.9), encoded by ERG10 or yHAB159_Kazachstania_solicola@Seq_149 or yHMPu5000026142_Citeromyces_matritensis@Seq_4427 or yHMPu5000034947_Ambrosiozyma_philentoma@Seq_1116.
- acetaldehyde + H2O + NAD => acetate + 2 H+ + NADH in the mitochondrion. aldehyde dehydrogenase (acetylaldehyde, NAD) (EC 1.2.1.5), encoded by ALD5 or yHAB134_Kazachstania_turicensis@Seq_2342 or yHAB158_Kazachstania_viticola@Seq_5305 or yHAB166_Kazachstania_yakushimaensis@Seq_248 or yHMPu5000034952_Citeromyces_siamensis@Seq_4262 or yHMPu5000034967_Candida_freyschussii@Seq_2194 or yHMPu5000034998_Cephaloascus_albidus@Seq_208 or yHMPu5000035018_Candida_canberraensis@Seq_585.
- acetaldehyde + H2O + NADP(+) => acetate + 2 H+ + NADPH in the mitochondrion. aldehyde dehydrogenase (acetylaldehyde, NADP) (EC 1.2.1.5), encoded by ALD5 or yHAB134_Kazachstania_turicensis@Seq_2342 or yHAB158_Kazachstania_viticola@Seq_5305 or yHAB166_Kazachstania_yakushimaensis@Seq_248 or yHMPu5000034952_Citeromyces_siamensis@Seq_4262 or yHMPu5000034967_Candida_freyschussii@Seq_2194 or yHMPu5000034998_Cephaloascus_albidus@Seq_208 or yHMPu5000035018_Candida_canberraensis@Seq_585.
- H2O + indol-3-ylacetaldehyde + NAD => 2 H+ + indole-3-acetate + NADH in the mitochondrion. aldehyde dehydrogenase (indole-3-acetaldehyde, NAD) (EC 1.2.1.5), encoded by ALD5 or yHAB134_Kazachstania_turicensis@Seq_2342 or yHAB158_Kazachstania_viticola@Seq_5305 or yHAB166_Kazachstania_yakushimaensis@Seq_248 or yHMPu5000034952_Citeromyces_siamensis@Seq_4262 or yHMPu5000034967_Candida_freyschussii@Seq_2194 or yHMPu5000034998_Cephaloascus_albidus@Seq_208 or yHMPu5000035018_Candida_canberraensis@Seq_585.
- H2O + indol-3-ylacetaldehyde + NADP(+) => 2 H+ + indole-3-acetate + NADPH in the mitochondrion. aldehyde dehydrogenase (indole-3-acetaldehyde, NADP) (EC 1.2.1.5), encoded by ALD5 or yHAB134_Kazachstania_turicensis@Seq_2342 or yHAB158_Kazachstania_viticola@Seq_5305 or yHAB166_Kazachstania_yakushimaensis@Seq_248 or yHMPu5000034952_Citeromyces_siamensis@Seq_4262 or yHMPu5000034967_Candida_freyschussii@Seq_2194 or yHMPu5000034998_Cephaloascus_albidus@Seq_208 or yHMPu5000035018_Candida_canberraensis@Seq_585.
- 4-aminobutanal + H2O + NAD => gamma-aminobutyrate + 2 H+ + NADH in the mitochondrion. Aminobutyraldehyde dehydrogenase (EC 1.2.1.5), encoded by ALD5 or yHAB134_Kazachstania_turicensis@Seq_2342 or yHAB158_Kazachstania_viticola@Seq_5305 or yHAB166_Kazachstania_yakushimaensis@Seq_248 or yHMPu5000034952_Citeromyces_siamensis@Seq_4262 or yHMPu5000034967_Candida_freyschussii@Seq_2194 or yHMPu5000034998_Cephaloascus_albidus@Seq_208 or yHMPu5000035018_Candida_canberraensis@Seq_585.
- H+ + L-allysine + L-glutamate + NADPH => H2O + L-saccharopine + NADP(+) in the cytoplasm. saccharopine dehydrogenase (NADP, L-glutamate forming) (EC 1.5.1.10), encoded by LYS9.
- H2O + L-saccharopine + NAD => 2-oxoglutarate + H+ + L-lysine + NADH in the cytoplasm. saccharopine dehydrogenase (NAD, L-lysine forming) (EC 1.5.1.7), encoded by LYS1 or yHAB155_Kazachstania_spencerorum@Seq_4492 or yHAB160_Kazachstania_kunashirensis@Seq_4958 or yHMPu5000035268_Wickerhamomyces_hampshirensis@Seq_3566.
- acetaldehyde + H2O + NADP(+) => acetate + 2 H+ + NADPH in the cytoplasm. aldehyde dehydrogenase (acetaldehyde, NADP) (EC 1.2.1.4), encoded by ALD5 or yHAB134_Kazachstania_turicensis@Seq_2342 or yHAB158_Kazachstania_viticola@Seq_5305 or yHAB166_Kazachstania_yakushimaensis@Seq_248 or yHMPu5000034952_Citeromyces_siamensis@Seq_4262 or yHMPu5000034967_Candida_freyschussii@Seq_2194 or yHMPu5000034998_Cephaloascus_albidus@Seq_208 or yHMPu5000035018_Candida_canberraensis@Seq_585.
- H2O + indol-3-ylacetaldehyde + NADP(+) => 2 H+ + indole-3-acetate + NADPH in the cytoplasm. aldehyde dehydrogenase (indole-3-acetaldehyde, NADP) (EC 1.2.1.4), encoded by ALD5 or yHAB134_Kazachstania_turicensis@Seq_2342 or yHAB158_Kazachstania_viticola@Seq_5305 or yHAB166_Kazachstania_yakushimaensis@Seq_248 or yHMPu5000034952_Citeromyces_siamensis@Seq_4262 or yHMPu5000034967_Candida_freyschussii@Seq_2194 or yHMPu5000034998_Cephaloascus_albidus@Seq_208 or yHMPu5000035018_Candida_canberraensis@Seq_585.
- H2O + NADP(+) + succinic semialdehyde => 2 H+ + NADPH + succinate in the cytoplasm. succinate-semialdehyde dehydrogenase (NADP) (EC 1.2.1.16), encoded by Coccidioides_immitis@Seq_2754 or Sugiyamaella_lignohabitans@Seq_6204 or UGA2 or yHMPu5000034881_Torulaspora_pretoriensis@Seq_1997 or yHMPu5000035286_Candida_azyma@Seq_2848.
- dihydrolipoamide + NAD => H+ + lipoamide + NADH in the mitochondrion. glycine-cleavage complex (lipoamide) (EC 1.2.4.2, 1.4.4.2, 1.8.1.4, 2.1.2.10, 2.3.1.61), encoded by (Metschnikowia_hawaiiensis@Seq_108 and LPD1 and Metschnikowia_matae_maris@Seq_2022) or (Metschnikowia_hawaiiensis@Seq_108 and LPD1 and KGD1) or (Metschnikowia_hawaiiensis@Seq_108 and LPD1 and yHMPu5000035018_Candida_canberraensis@Seq_1733) or (Metschnikowia_hawaiiensis@Seq_108 and LPD1 and yHMPu5000035673_Candida_orba@Seq_5548) or (Metschnikowia_hawaiiensis@Seq_108 and yHMPu5000034631_Martiniozyma_abiesophila@Seq_9182 and Metschnikowia_matae_maris@Seq_2022) or (Metschnikowia_hawaiiensis@Seq_108 and yHMPu5000034631_Martiniozyma_abiesophila@Seq_9182 and KGD1) or (Metschnikowia_hawaiiensis@Seq_108 and yHMPu5000034631_Martiniozyma_abiesophila@Seq_9182 and yHMPu5000035018_Candida_canberraensis@Seq_1733) or (Metschnikowia_hawaiiensis@Seq_108 and yHMPu5000034631_Martiniozyma_abiesophila@Seq_9182 and yHMPu5000035673_Candida_orba@Seq_5548) or (Metschnikowia_hawaiiensis@Seq_108 and yHMPu5000034952_Citeromyces_siamensis@Seq_5925 and Metschnikowia_matae_maris@Seq_2022) or (Metschnikowia_hawaiiensis@Seq_108 and yHMPu5000034952_Citeromyces_siamensis@Seq_5925 and KGD1) or (Metschnikowia_hawaiiensis@Seq_108 and yHMPu5000034952_Citeromyces_siamensis@Seq_5925 and yHMPu5000035018_Candida_canberraensis@Seq_1733) or (Metschnikowia_hawaiiensis@Seq_108 and yHMPu5000034952_Citeromyces_siamensis@Seq_5925 and yHMPu5000035673_Candida_orba@Seq_5548) or (Metschnikowia_similis@Seq_1976 and LPD1 and Metschnikowia_matae_maris@Seq_2022) or (Metschnikowia_similis@Seq_1976 and LPD1 and KGD1) or (Metschnikowia_similis@Seq_1976 and LPD1 and yHMPu5000035018_Candida_canberraensis@Seq_1733) or (Metschnikowia_similis@Seq_1976 and LPD1 and yHMPu5000035673_Candida_orba@Seq_5548) or (Metschnikowia_similis@Seq_1976 and yHMPu5000034631_Martiniozyma_abiesophila@Seq_9182 and Metschnikowia_matae_maris@Seq_2022) or (Metschnikowia_similis@Seq_1976 and yHMPu5000034631_Martiniozyma_abiesophila@Seq_9182 and KGD1) or (Metschnikowia_similis@Seq_1976 and yHMPu5000034631_Martiniozyma_abiesophila@Seq_9182 and yHMPu5000035018_Candida_canberraensis@Seq_1733) or (Metschnikowia_similis@Seq_1976 and yHMPu5000034631_Martiniozyma_abiesophila@Seq_9182 and yHMPu5000035673_Candida_orba@Seq_5548) or (Metschnikowia_similis@Seq_1976 and yHMPu5000034952_Citeromyces_siamensis@Seq_5925 and Metschnikowia_matae_maris@Seq_2022) or (Metschnikowia_similis@Seq_1976 and yHMPu5000034952_Citeromyces_siamensis@Seq_5925 and KGD1) or (Metschnikowia_similis@Seq_1976 and yHMPu5000034952_Citeromyces_siamensis@Seq_5925 and yHMPu5000035018_Candida_canberraensis@Seq_1733) or (Metschnikowia_similis@Seq_1976 and yHMPu5000034952_Citeromyces_siamensis@Seq_5925 and yHMPu5000035673_Candida_orba@Seq_5548) or (GCV3 and GCV1 and LPD1 and Hanseniaspora_vinae@Seq_2950) or (GCV3 and GCV1 and LPD1 and Lachancea_waltii@Seq_272) or (GCV3 and GCV1 and LPD1 and GCV2) or (GCV3 and GCV1 and LPD1 and yHAB155_Kazachstania_spencerorum@Seq_3771) or (GCV3 and GCV1 and yHMPu5000034631_Martiniozyma_abiesophila@Seq_9182 and Hanseniaspora_vinae@Seq_2950) or (GCV3 and GCV1 and yHMPu5000034631_Martiniozyma_abiesophila@Seq_9182 and Lachancea_waltii@Seq_272) or (GCV3 and GCV1 and yHMPu5000034631_Martiniozyma_abiesophila@Seq_9182 and GCV2) or (GCV3 and GCV1 and yHMPu5000034631_Martiniozyma_abiesophila@Seq_9182 and yHAB155_Kazachstania_spencerorum@Seq_3771) or (GCV3 and GCV1 and yHMPu5000034952_Citeromyces_siamensis@Seq_5925 and Hanseniaspora_vinae@Seq_2950) or (GCV3 and GCV1 and yHMPu5000034952_Citeromyces_siamensis@Seq_5925 and Lachancea_waltii@Seq_272) or (GCV3 and GCV1 and yHMPu5000034952_Citeromyces_siamensis@Seq_5925 and GCV2) or (GCV3 and GCV1 and yHMPu5000034952_Citeromyces_siamensis@Seq_5925 and yHAB155_Kazachstania_spencerorum@Seq_3771) or (KGD2 and LPD1 and Metschnikowia_matae_maris@Seq_2022) or (KGD2 and LPD1 and KGD1) or (KGD2 and LPD1 and yHMPu5000035018_Candida_canberraensis@Seq_1733) or (KGD2 and LPD1 and yHMPu5000035673_Candida_orba@Seq_5548) or (KGD2 and yHMPu5000034631_Martiniozyma_abiesophila@Seq_9182 and Metschnikowia_matae_maris@Seq_2022) or (KGD2 and yHMPu5000034631_Martiniozyma_abiesophila@Seq_9182 and KGD1) or (KGD2 and yHMPu5000034631_Martiniozyma_abiesophila@Seq_9182 and yHMPu5000035018_Candida_canberraensis@Seq_1733) or (KGD2 and yHMPu5000034631_Martiniozyma_abiesophila@Seq_9182 and yHMPu5000035673_Candida_orba@Seq_5548) or (KGD2 and yHMPu5000034952_Citeromyces_siamensis@Seq_5925 and Metschnikowia_matae_maris@Seq_2022) or (KGD2 and yHMPu5000034952_Citeromyces_siamensis@Seq_5925 and KGD1) or (KGD2 and yHMPu5000034952_Citeromyces_siamensis@Seq_5925 and yHMPu5000035018_Candida_canberraensis@Seq_1733) or (KGD2 and yHMPu5000034952_Citeromyces_siamensis@Seq_5925 and yHMPu5000035673_Candida_orba@Seq_5548).
- 2-oxoglutarate + H+ + lipoamide => carbon dioxide + S(8)-succinyldihydrolipoamide in the mitochondrion. oxoglutarate dehydrogenase (lipoamide) (EC 1.2.4.2, 1.8.1.4, 2.3.1.61), encoded by (Metschnikowia_hawaiiensis@Seq_108 and LPD1 and Metschnikowia_matae_maris@Seq_2022) or (Metschnikowia_hawaiiensis@Seq_108 and LPD1 and KGD1) or (Metschnikowia_hawaiiensis@Seq_108 and LPD1 and yHMPu5000035018_Candida_canberraensis@Seq_1733) or (Metschnikowia_hawaiiensis@Seq_108 and LPD1 and yHMPu5000035673_Candida_orba@Seq_5548) or (Metschnikowia_hawaiiensis@Seq_108 and yHMPu5000034631_Martiniozyma_abiesophila@Seq_9182 and Metschnikowia_matae_maris@Seq_2022) or (Metschnikowia_hawaiiensis@Seq_108 and yHMPu5000034631_Martiniozyma_abiesophila@Seq_9182 and KGD1) or (Metschnikowia_hawaiiensis@Seq_108 and yHMPu5000034631_Martiniozyma_abiesophila@Seq_9182 and yHMPu5000035018_Candida_canberraensis@Seq_1733) or (Metschnikowia_hawaiiensis@Seq_108 and yHMPu5000034631_Martiniozyma_abiesophila@Seq_9182 and yHMPu5000035673_Candida_orba@Seq_5548) or (Metschnikowia_hawaiiensis@Seq_108 and yHMPu5000034952_Citeromyces_siamensis@Seq_5925 and Metschnikowia_matae_maris@Seq_2022) or (Metschnikowia_hawaiiensis@Seq_108 and yHMPu5000034952_Citeromyces_siamensis@Seq_5925 and KGD1) or (Metschnikowia_hawaiiensis@Seq_108 and yHMPu5000034952_Citeromyces_siamensis@Seq_5925 and yHMPu5000035018_Candida_canberraensis@Seq_1733) or (Metschnikowia_hawaiiensis@Seq_108 and yHMPu5000034952_Citeromyces_siamensis@Seq_5925 and yHMPu5000035673_Candida_orba@Seq_5548) or (Metschnikowia_similis@Seq_1976 and LPD1 and Metschnikowia_matae_maris@Seq_2022) or (Metschnikowia_similis@Seq_1976 and LPD1 and KGD1) or (Metschnikowia_similis@Seq_1976 and LPD1 and yHMPu5000035018_Candida_canberraensis@Seq_1733) or (Metschnikowia_similis@Seq_1976 and LPD1 and yHMPu5000035673_Candida_orba@Seq_5548) or (Metschnikowia_similis@Seq_1976 and yHMPu5000034631_Martiniozyma_abiesophila@Seq_9182 and Metschnikowia_matae_maris@Seq_2022) or (Metschnikowia_similis@Seq_1976 and yHMPu5000034631_Martiniozyma_abiesophila@Seq_9182 and KGD1) or (Metschnikowia_similis@Seq_1976 and yHMPu5000034631_Martiniozyma_abiesophila@Seq_9182 and yHMPu5000035018_Candida_canberraensis@Seq_1733) or (Metschnikowia_similis@Seq_1976 and yHMPu5000034631_Martiniozyma_abiesophila@Seq_9182 and yHMPu5000035673_Candida_orba@Seq_5548) or (Metschnikowia_similis@Seq_1976 and yHMPu5000034952_Citeromyces_siamensis@Seq_5925 and Metschnikowia_matae_maris@Seq_2022) or (Metschnikowia_similis@Seq_1976 and yHMPu5000034952_Citeromyces_siamensis@Seq_5925 and KGD1) or (Metschnikowia_similis@Seq_1976 and yHMPu5000034952_Citeromyces_siamensis@Seq_5925 and yHMPu5000035018_Candida_canberraensis@Seq_1733) or (Metschnikowia_similis@Seq_1976 and yHMPu5000034952_Citeromyces_siamensis@Seq_5925 and yHMPu5000035673_Candida_orba@Seq_5548) or (KGD2 and LPD1 and Metschnikowia_matae_maris@Seq_2022) or (KGD2 and LPD1 and KGD1) or (KGD2 and LPD1 and yHMPu5000035018_Candida_canberraensis@Seq_1733) or (KGD2 and LPD1 and yHMPu5000035673_Candida_orba@Seq_5548) or (KGD2 and yHMPu5000034631_Martiniozyma_abiesophila@Seq_9182 and Metschnikowia_matae_maris@Seq_2022) or (KGD2 and yHMPu5000034631_Martiniozyma_abiesophila@Seq_9182 and KGD1) or (KGD2 and yHMPu5000034631_Martiniozyma_abiesophila@Seq_9182 and yHMPu5000035018_Candida_canberraensis@Seq_1733) or (KGD2 and yHMPu5000034631_Martiniozyma_abiesophila@Seq_9182 and yHMPu5000035673_Candida_orba@Seq_5548) or (KGD2 and yHMPu5000034952_Citeromyces_siamensis@Seq_5925 and Metschnikowia_matae_maris@Seq_2022) or (KGD2 and yHMPu5000034952_Citeromyces_siamensis@Seq_5925 and KGD1) or (KGD2 and yHMPu5000034952_Citeromyces_siamensis@Seq_5925 and yHMPu5000035018_Candida_canberraensis@Seq_1733) or (KGD2 and yHMPu5000034952_Citeromyces_siamensis@Seq_5925 and yHMPu5000035673_Candida_orba@Seq_5548).
- coenzyme A + S(8)-succinyldihydrolipoamide => dihydrolipoamide + succinyl-CoA in the mitochondrion. oxoglutarate dehydrogenase (dihydrolipoamide S-succinyltransferase) (EC 1.2.4.2, 1.8.1.4, 2.3.1.61), encoded by (Metschnikowia_hawaiiensis@Seq_108 and LPD1 and Metschnikowia_matae_maris@Seq_2022) or (Metschnikowia_hawaiiensis@Seq_108 and LPD1 and KGD1) or (Metschnikowia_hawaiiensis@Seq_108 and LPD1 and yHMPu5000035018_Candida_canberraensis@Seq_1733) or (Metschnikowia_hawaiiensis@Seq_108 and LPD1 and yHMPu5000035673_Candida_orba@Seq_5548) or (Metschnikowia_hawaiiensis@Seq_108 and yHMPu5000034631_Martiniozyma_abiesophila@Seq_9182 and Metschnikowia_matae_maris@Seq_2022) or (Metschnikowia_hawaiiensis@Seq_108 and yHMPu5000034631_Martiniozyma_abiesophila@Seq_9182 and KGD1) or (Metschnikowia_hawaiiensis@Seq_108 and yHMPu5000034631_Martiniozyma_abiesophila@Seq_9182 and yHMPu5000035018_Candida_canberraensis@Seq_1733) or (Metschnikowia_hawaiiensis@Seq_108 and yHMPu5000034631_Martiniozyma_abiesophila@Seq_9182 and yHMPu5000035673_Candida_orba@Seq_5548) or (Metschnikowia_hawaiiensis@Seq_108 and yHMPu5000034952_Citeromyces_siamensis@Seq_5925 and Metschnikowia_matae_maris@Seq_2022) or (Metschnikowia_hawaiiensis@Seq_108 and yHMPu5000034952_Citeromyces_siamensis@Seq_5925 and KGD1) or (Metschnikowia_hawaiiensis@Seq_108 and yHMPu5000034952_Citeromyces_siamensis@Seq_5925 and yHMPu5000035018_Candida_canberraensis@Seq_1733) or (Metschnikowia_hawaiiensis@Seq_108 and yHMPu5000034952_Citeromyces_siamensis@Seq_5925 and yHMPu5000035673_Candida_orba@Seq_5548) or (Metschnikowia_similis@Seq_1976 and LPD1 and Metschnikowia_matae_maris@Seq_2022) or (Metschnikowia_similis@Seq_1976 and LPD1 and KGD1) or (Metschnikowia_similis@Seq_1976 and LPD1 and yHMPu5000035018_Candida_canberraensis@Seq_1733) or (Metschnikowia_similis@Seq_1976 and LPD1 and yHMPu5000035673_Candida_orba@Seq_5548) or (Metschnikowia_similis@Seq_1976 and yHMPu5000034631_Martiniozyma_abiesophila@Seq_9182 and Metschnikowia_matae_maris@Seq_2022) or (Metschnikowia_similis@Seq_1976 and yHMPu5000034631_Martiniozyma_abiesophila@Seq_9182 and KGD1) or (Metschnikowia_similis@Seq_1976 and yHMPu5000034631_Martiniozyma_abiesophila@Seq_9182 and yHMPu5000035018_Candida_canberraensis@Seq_1733) or (Metschnikowia_similis@Seq_1976 and yHMPu5000034631_Martiniozyma_abiesophila@Seq_9182 and yHMPu5000035673_Candida_orba@Seq_5548) or (Metschnikowia_similis@Seq_1976 and yHMPu5000034952_Citeromyces_siamensis@Seq_5925 and Metschnikowia_matae_maris@Seq_2022) or (Metschnikowia_similis@Seq_1976 and yHMPu5000034952_Citeromyces_siamensis@Seq_5925 and KGD1) or (Metschnikowia_similis@Seq_1976 and yHMPu5000034952_Citeromyces_siamensis@Seq_5925 and yHMPu5000035018_Candida_canberraensis@Seq_1733) or (Metschnikowia_similis@Seq_1976 and yHMPu5000034952_Citeromyces_siamensis@Seq_5925 and yHMPu5000035673_Candida_orba@Seq_5548) or (KGD2 and LPD1 and Metschnikowia_matae_maris@Seq_2022) or (KGD2 and LPD1 and KGD1) or (KGD2 and LPD1 and yHMPu5000035018_Candida_canberraensis@Seq_1733) or (KGD2 and LPD1 and yHMPu5000035673_Candida_orba@Seq_5548) or (KGD2 and yHMPu5000034631_Martiniozyma_abiesophila@Seq_9182 and Metschnikowia_matae_maris@Seq_2022) or (KGD2 and yHMPu5000034631_Martiniozyma_abiesophila@Seq_9182 and KGD1) or (KGD2 and yHMPu5000034631_Martiniozyma_abiesophila@Seq_9182 and yHMPu5000035018_Candida_canberraensis@Seq_1733) or (KGD2 and yHMPu5000034631_Martiniozyma_abiesophila@Seq_9182 and yHMPu5000035673_Candida_orba@Seq_5548) or (KGD2 and yHMPu5000034952_Citeromyces_siamensis@Seq_5925 and Metschnikowia_matae_maris@Seq_2022) or (KGD2 and yHMPu5000034952_Citeromyces_siamensis@Seq_5925 and KGD1) or (KGD2 and yHMPu5000034952_Citeromyces_siamensis@Seq_5925 and yHMPu5000035018_Candida_canberraensis@Seq_1733) or (KGD2 and yHMPu5000034952_Citeromyces_siamensis@Seq_5925 and yHMPu5000035673_Candida_orba@Seq_5548).

Genes: ERG10, yHAB159_Kazachstania_solicola@Seq_149, yHMPu5000026142_Citeromyces_matritensis@Seq_4427, yHMPu5000034947_Ambrosiozyma_philentoma@Seq_1116, ALD5, yHAB134_Kazachstania_turicensis@Seq_2342, yHAB158_Kazachstania_viticola@Seq_5305, yHAB166_Kazachstania_yakushimaensis@Seq_248, yHMPu5000034952_Citeromyces_siamensis@Seq_4262, yHMPu5000034967_Candida_freyschussii@Seq_2194, yHMPu5000034998_Cephaloascus_albidus@Seq_208, yHMPu5000035018_Candida_canberraensis@Seq_585, Metschnikowia_hawaiiensis@Seq_108, LPD1, Metschnikowia_matae_maris@Seq_2022, KGD1, yHMPu5000035018_Candida_canberraensis@Seq_1733, yHMPu5000035673_Candida_orba@Seq_5548, yHMPu5000034631_Martiniozyma_abiesophila@Seq_9182, yHMPu5000034952_Citeromyces_siamensis@Seq_5925, Metschnikowia_similis@Seq_1976, GCV3, GCV1, Hanseniaspora_vinae@Seq_2950, Lachancea_waltii@Seq_272, GCV2, yHAB155_Kazachstania_spencerorum@Seq_3771, KGD2, LYS1, yHAB155_Kazachstania_spencerorum@Seq_4492, yHAB160_Kazachstania_kunashirensis@Seq_4958, yHMPu5000035268_Wickerhamomyces_hampshirensis@Seq_3566, LYS9, Coccidioides_immitis@Seq_2754, Sugiyamaella_lignohabitans@Seq_6204, UGA2, yHMPu5000034881_Torulaspora_pretoriensis@Seq_1997, yHMPu5000035286_Candida_azyma@Seq_2848

Subsystem: Lysine degradation